Brassinosteroid biosynthesis II

Organism: Triticum aestivum
Source: Plant Reactome R-TAE-1119456; GO: brassinosteroid biosynthetic process (GO:0016132)

Inferred computationally, by protein orthology, from the curated rice pathway; names of forms and residue numbers follow that pathway's proteins.

Parent pathway: Hormone signaling, transport, and metabolism

Steps (the source gives no order):

Reaction 1: (22alpha)-hydroxy-campest-4-en-3-one+NADPH->(22alpha)-hydroxy-5alpha-campestan-3-one+NADP+
Inputs: (22alpha)-hydroxy-campest-4-en-3-one + NADPH + H+
Outputs: (22alpha)-hydroxy-5alpha-campestan-3-one + NADP+
Takes place in: cytosol
Catalysed by: 3-oxo-5-alpha-steroid 4-dehydrogenase, 3-oxo-5-alpha-steroid 4-dehydrogenase activity (EC 1.3.99.5)
Where:
  (22alpha)-hydroxy-campest-4-en-3-one = (22S)-22-hydroxycampest-4-en-3-one
  (22alpha)-hydroxy-5alpha-campestan-3-one = (5alpha,22S,24R)-22-hydroxyergostan-3-one
  3-oxo-5-alpha-steroid 4-dehydrogenase = any of Homologues of 3-oxo-5-alpha-steroid 4-dehydrogenase (LOC_OS01G63260.1), Homologues of 3-oxo-5-alpha-steroid 4-dehydrogenase (LOC_OS01G05670.1), Homologues of 3-oxo-5-alpha-steroid 4-dehydrogenase (LOC_OS04G48750.1), Homologues of 3-oxo-5-alpha-steroid 4-dehydrogenase (LOC_OS07G06800.1)
  Homologues of 3-oxo-5-alpha-steroid 4-dehydrogenase (LOC_OS01G63260.1) = any of LOC123058793, LOC123074984, LOC123065935
  Homologues of 3-oxo-5-alpha-steroid 4-dehydrogenase (LOC_OS01G05670.1) = any of LOC123077157, LOC123060149, LOC123068633
  Homologues of 3-oxo-5-alpha-steroid 4-dehydrogenase (LOC_OS04G48750.1) = any of LOC123190006, LOC123054115, LOC123046245
  Homologues of 3-oxo-5-alpha-steroid 4-dehydrogenase (LOC_OS07G06800.1) = any of LOC123045043, LOC123051611, TraesCS2D02G249800, LOC123187543

Reaction 2: campest-4-en-3-one+NADPH->(5alpha)-campestan-3-one+NADP+
Inputs: campest-4-en-3-one + NADPH + H+
Outputs: (5alpha)-campestan-3-one + NADP+
Takes place in: cytosol
Catalysed by: Homologues of 3-oxo-5-alpha-steroid 4-dehydrogenase (LOC_OS01G63260.1), oxidoreductase activity, acting on the CH-CH group of donors, NAD or NADP as acceptor (EC 1.3.1)

Participating genes (13): LOC123045043, LOC123046245, LOC123051611, LOC123054115, LOC123058793, LOC123060149, LOC123065935, LOC123068633, LOC123074984, LOC123077157, LOC123187543, LOC123190006, TraesCS2D02G249800